Amino sugar and nucleotide sugar metabolism - Monodelphis domestica (gray short-tailed opossum)
KEGG pathway mdo00520
Organism: Monodelphis domestica (gray short-tailed opossum) (Eukaryotes > Animals > Mammals > Didelphimorphia)
Projected from a reference pathway through KEGG orthologs, so not all of it need apply to this organism.
Class: Metabolism > Glycan biosynthesis and metabolism

UDP-GlcNAc biosynthesis, eukaryotes, Fru-6P => UDP-GlcNAc (module M00892, complete in this genome)
1. D-Fructose 6-phosphate => D-Glucosamine 6-phosphate. L-Glutamine + D-Fructose 6-phosphate <=> L-Glutamate + D-Glucosamine 6-phosphate (R00768, EC 2.6.1.16). Catalysed by glutamine---fructose-6-phosphate transaminase (isomerizing): GFPT1 (100032751), GFPT2 (100032060).
2. D-Glucosamine 6-phosphate => N-Acetyl-D-glucosamine 6-phosphate. Acetyl-CoA + D-Glucosamine 6-phosphate <=> CoA + N-Acetyl-D-glucosamine 6-phosphate (R02058, EC 2.3.1.4). Catalysed by glucosamine-phosphate N-acetyltransferase: GNPNAT1 (100015243).
3. N-Acetyl-D-glucosamine 6-phosphate <=> N-Acetyl-alpha-D-glucosamine 1-phosphate (R08193, EC 5.4.2.3). Catalysed by phosphoacetylglucosamine mutase: PGM3 (100024340).
4. N-Acetyl-alpha-D-glucosamine 1-phosphate => UDP-N-acetyl-alpha-D-glucosamine. UTP + N-Acetyl-alpha-D-glucosamine 1-phosphate <=> Diphosphate + UDP-N-acetyl-alpha-D-glucosamine (R00416, EC 2.7.7.23). Catalysed by UDP-N-acetylglucosamine/UDP-N-acetylgalactosamine diphosphorylase: UAP1 (100012351), UAP1L1 (100022709).

UDP-Glc biosynthesis, Glc => UDP-Glc (module M00549, complete in this genome)
1. alpha-D-Glucose => alpha-D-Glucose 6-phosphate. ATP + alpha-D-Glucose <=> ADP + alpha-D-Glucose 6-phosphate (R01786, EC 2.7.1.1, 2.7.1.2). Catalysed by hexokinase: HK2 (100032849), HK3 (100031793), HK1 (100031311), HKDC1 (100015984); glucokinase: GCK (100030125).
2. alpha-D-Glucose 6-phosphate <=> D-Glucose 1-phosphate. D-Glucose 1-phosphate <=> alpha-D-Glucose 6-phosphate (R00959, EC 5.4.2.2). Catalysed by phosphoglucomutase: PGM1 (100031421); phosphoglucomutase / phosphopentomutase: 100027227, PGM2 (100022672).
3. D-Glucose 1-phosphate <=> UDP-glucose. UTP + D-Glucose 1-phosphate <=> Diphosphate + UDP-glucose (R00289, EC 2.7.7.9). Catalysed by UTP--glucose-1-phosphate uridylyltransferase: UGP2 (100033313).

GDP-Man biosynthesis, Man => GDP-Man (module M01015, complete in this genome)
1. D-Mannose => D-Mannose 6-phosphate. ATP + D-Mannose <=> ADP + D-Mannose 6-phosphate (R01326, EC 2.7.1.1). Catalysed by hexokinase: HK2, HK3, HK1, HKDC1.
2. D-Mannose 6-phosphate <=> D-Mannose 1-phosphate (R01818, EC 5.4.2.8). Catalysed by phosphomannomutase: 103093859, PMM2 (100026124), PMM1 (100028832).
3. D-Mannose 1-phosphate <=> GDP-mannose. GTP + D-Mannose 1-phosphate <=> Diphosphate + GDP-mannose (R00885, EC 2.7.7.13). Catalysed by mannose-1-phosphate guanylyltransferase: GMPPA (100009924), GMPPB (100028039).

UDP-Gal biosynthesis, Gal => UDP-Gal (module M00554, complete in this genome)
1. alpha-D-Galactose => alpha-D-Galactose 1-phosphate. ATP + alpha-D-Galactose <=> ADP + alpha-D-Galactose 1-phosphate (R01092, EC 2.7.1.6). Catalysed by galactokinase: GALK1 (100027229).
2. alpha-D-Galactose 1-phosphate <=> UDP-alpha-D-galactose. UDP-glucose + alpha-D-Galactose 1-phosphate <=> D-Glucose 1-phosphate + UDP-alpha-D-galactose (R00955, EC 2.7.7.12). Catalysed by UDPglucose--hexose-1-phosphate uridylyltransferase: GALT (100618488).

GDP-L-Fuc biosynthesis, L-Fuc => GDP-L-Fuc (module M01001, complete in this genome)
1. L-Fucose => L-Fucose 1-phosphate. ATP + L-Fucose <=> ADP + L-Fucose 1-phosphate (R03161, EC 2.7.1.52). Catalysed by fucokinase: FCSK (100617318).
2. L-Fucose 1-phosphate <=> GDP-L-fucose. GTP + L-Fucose 1-phosphate <=> Diphosphate + GDP-L-fucose (R01951, EC 2.7.7.30). Catalysed by fucose-1-phosphate guanylyltransferase: FPGT (100533988).

UDP-Xyl/L-Ara biosynthesis, UDP-Glc => UDP-Xyl => UDP-L-Ala (module M00997, partly present)
1. UDP-glucose => UDP-glucuronate. UDP-glucose + H2O + 2 NAD+ <=> UDP-glucuronate + 2 NADH + 2 H+ (R00286, EC 1.1.1.22). Catalysed by UDPglucose 6-dehydrogenase: UGDH (100016058).
2. UDP-glucuronate => UDP-D-xylose. UDP-glucuronate <=> UDP-D-xylose + CO2 (R01384, EC 4.1.1.35). Catalysed by UDP-glucuronate decarboxylase: UXS1 (100019158).
3. UDP-D-xylose <=> UDP-L-arabinose. Reaction R01473. No gene is listed for this step.

Further reactions
  N-Acetyl-alpha-D-galactosamine 1-phosphate <=> UDP-N-acetyl-D-galactosamine. UTP + N-Acetyl-alpha-D-galactosamine 1-phosphate <=> Diphosphate + UDP-N-acetyl-D-galactosamine (R10183, EC 2.7.7.83). Catalysed by UDP-N-acetylglucosamine/UDP-N-acetylgalactosamine diphosphorylase: UAP1, UAP1L1.
  N-Acetyl-D-glucosamine => N-Acetyl-D-glucosamine 6-phosphate. ATP + N-Acetyl-D-glucosamine <=> ADP + N-Acetyl-D-glucosamine 6-phosphate (R01201, EC 2.7.1.59). Catalysed by N-acetylglucosamine kinase: NAGK (100011611).
  D-Fructose 6-phosphate <=> D-Mannose 6-phosphate. D-Mannose 6-phosphate <=> D-Fructose 6-phosphate (R00772, EC 5.3.1.8). Catalysed by mannose-6-phosphate isomerase: MPI (100030023).
  UDP-glucose <=> UDP-alpha-D-galactose (R00291, EC 5.1.3.2). Catalysed by UDP-glucose 4-epimerase: GALE (100010009).
  D-Glucosamine 6-phosphate => D-Fructose 6-phosphate. D-Glucosamine 6-phosphate + H2O <=> D-Fructose 6-phosphate + Ammonia (R00765, EC 3.5.99.6). Catalysed by glucosamine-6-phosphate deaminase: GNPDA2 (100014957), 100012448, GNPDA1 (100027950).
  Chitin => N-Acetyl-D-glucosamine. Chitin + H2O <=> N-Acetyl-D-glucosamine + Chitin (R01206, EC 3.2.1.14). Catalysed by chitinase: 100033109, 100030396, CHIA (100030417), CHIT1 (100015954), 100033117, 100033119.
  N-Acetyl-D-glucosamine <=> N-Acetyl-D-mannosamine (R01207, EC 5.1.3.8). Catalysed by N-acylglucosamine 2-epimerase: RENBP (100029417).
  N-Acetyl-D-mannosamine => N-Acetyl-D-mannosamine 6-phosphate. ATP + N-Acetyl-D-mannosamine <=> ADP + N-Acetyl-D-mannosamine 6-phosphate (R02705, EC 2.7.1.60). Catalysed by bifunctional UDP-N-acetylglucosamine 2-epimerase / N-acetylmannosamine kinase: GNE (100017383).
  N-Acetyl-D-glucosamine 6-phosphate => D-Glucosamine 6-phosphate. N-Acetyl-D-glucosamine 6-phosphate + H2O <=> D-Glucosamine 6-phosphate + Acetate (R02059, EC 3.5.1.25). Catalysed by N-acetylglucosamine-6-phosphate deacetylase: AMDHD2 (100016910).
  D-Glucosamine => D-Glucosamine 6-phosphate. ATP + D-Glucosamine <=> ADP + D-Glucosamine 6-phosphate (R01961, EC 2.7.1.1). Catalysed by hexokinase: HK2, HK3, HK1, HKDC1.
  Chitin => Chitobiose. Chitin + H2O <=> Chitobiose + Chitin (R02334, EC 3.2.1.14). Catalysed by chitinase: 100033109, 100030396, CHIA, CHIT1, 100033117, 100033119.
  Chitobiose => N-Acetyl-D-glucosamine. Chitobiose + H2O <=> 2 N-Acetyl-D-glucosamine (R00022, EC 3.2.1.52). Catalysed by hexosaminidase: HEXB (100013886), HEXA (100017560).
  alpha-D-Glucose 6-phosphate <=> beta-D-Fructose 6-phosphate (R02740, EC 5.3.1.9). Catalysed by glucose-6-phosphate isomerase: GPI (100011318).
  alpha-D-Glucose 6-phosphate <=> D-Fructose 6-phosphate (R13199, EC 5.3.1.9). Catalysed by glucose-6-phosphate isomerase: GPI.
  GDP-L-fucose <=> GDP-4-dehydro-6-deoxy-D-mannose. GDP-L-fucose + NADP+ <=> GDP-4-dehydro-6-deoxy-D-mannose + NADPH + H+ (R05692, EC 1.1.1.271). Catalysed by GDP-L-fucose synthase: GFUS (100020354).
  D-Fructose => D-Fructose 6-phosphate. ATP + D-Fructose <=> ADP + D-Fructose 6-phosphate (R00760, EC 2.7.1.1). Catalysed by hexokinase: HK2, HK3, HK1, HKDC1.
  N-Acetyl-D-galactosamine => N-Acetyl-alpha-D-galactosamine 1-phosphate. N-Acetyl-D-galactosamine + ATP <=> N-Acetyl-alpha-D-galactosamine 1-phosphate + ADP (R08967, EC 2.7.1.157). Catalysed by N-acetylgalactosamine kinase: GALK2 (100025887).

Other genes on the map
  NANS (100014569): N-acetylneuraminate synthase [K05304; EC 2.5.1.56, 2.5.1.57, 2.5.1.132]
  NANP (100033221): N-acetylneuraminic acid phosphatase [K01097; EC 3.1.3.29]
  NPL (100023776): N-acetylneuraminate pyruvate lyase [K01639; EC 4.1.3.3]
  CMAS (100010366): cytidine monophosphate N-acetylneuraminic acid synthetase [K21749; EC 2.7.7.43, 2.7.7.92]
  100024047: cytidine monophosphate-N-acetylneuraminic acid hydroxylase [K08080; EC 1.14.18.2]
  CYB5R2 (100027533): NADH-cytochrome b5 reductase 2 [K00326; EC 1.6.2.2]
  CYB5R3 (100031988): NADH-cytochrome b5 reductase 3 [K00326; EC 1.6.2.2]
  CYB5R1 (100012151): NADH-cytochrome b5 reductase 1 [K00326; EC 1.6.2.2]
  CYB5R4 (100024704): cytochrome b5 reductase 4 [K00326; EC 1.6.2.2]
  CYB5R5 (100031751): NADH-cytochrome b5 reductase-like [K00326; EC 1.6.2.2]
  GMDS (100028966): GDP-mannose 4,6-dehydratase [K01711; EC 4.2.1.47]

Modules complete in this genome
  UDP-Glc biosynthesis, Glc => UDP-Glc (M00549)
  UDP-Gal biosynthesis, Gal => UDP-Gal (M00554)
  UDP-GlcNAc biosynthesis, eukaryotes, Fru-6P => UDP-GlcNAc (M00892)
  UDP-GlcNAc biosynthesis, GlcNAc => UDP-GlcNAc (M01003)
  GDP-Man biosynthesis, Man => GDP-Man (M01015)
  GDP-L-Fuc biosynthesis, L-Fuc => GDP-L-Fuc (M01001)
  GDP-Man biosynthesis, Fru-6P => GDP-Man (M01000)
